DUMP biosynthesis in Poriferisphaera corsica

Class: Pyrimidine metabolism. Proteins placed by automatic annotation (unreviewed entries).

Sub-pathway: dUMP from dCTP (dUTP route)
Step 1 of 2: dCTP deaminase (EC 3.5.4.13). Genes: dcd (KS4_19280, A0A517YUF8)
  dCTP + H2O + H(+) = dUTP + NH4(+) [RHEA:22680]
Step 2 of 2: dUTP diphosphatase (EC 3.6.1.23). Genes: dut (KS4_31980, A0A517YY18)
  dUTP + H2O = dUMP + diphosphate + H(+) [RHEA:10248]
